Pathway: Bacterial invasion of epithelial cells - Ictidomys tridecemlineatus (thirteen-lined ground squirrel)
KEGG pathway iti05100
Organism: Ictidomys tridecemlineatus (thirteen-lined ground squirrel) (Eukaryotes > Animals > Mammals > Rodents)
Genes are placed on KEGG's reference pathway by orthology. The organism may not use every step.
Class: Human Diseases > Infectious disease: bacterial

[Interactions and regulation (reference wiring, genes placed by orthology)]
  Cdh1 activates Ctnnb1.
  Ctnnb1 is linked to Ctnna2/Ctnna1/Ctnna3 and Arhgap10 (relation type not given).
  Arhgap10 activates Actb/Actg1/101954496 [ACTB_G1].
  Cbl ubiquitinates Met.
  Met phosphorylates Gab1.
  Gab1 activates Pik3r1 group (Pik3r1, Pik3r2, Pik3r3, Pik3cb, Pik3ca, Pik3cd, 101962660 [PIK3CA_B_D], 101965906 [PIK3CA_B_D], 101968896 [PIK3CA_B_D]) and Crk/Crkl.
  Pik3r1 group activates Cdc42/101966144 [CDC42].
  Cdc42/101966144 [CDC42] activates Wasl.
  Wasl activates Actr2 group (Actr2, Actr3, Actr3b, Arpc5, Arpc5l, Ttll3, Arpc3, Arpc1a, Arpc1b, Arpc2).
  Actr2 group activates Actb/Actg1/101954496 [ACTB_G1].
  Crk/Crkl activates Dock1.
  Dock1 activates Rac1.
  Rac1 activates Wasf1/Wasf2/101969508 [WASF1].
  Wasf1/Wasf2/101969508 [WASF1] activates Actr2 group.
  Src activates Hcls1/Cttn and Ptk2.
  Hcls1/Cttn activates Dnm1/Dnm3/Dnm2.
  Ptk2 activates Bcar1.
  Bcar1 phosphorylates Pxn.
  Pxn activates Actb/Actg1/101954496 [ACTB_G1].
  Fn1 activates Itga5/Itgb1.
  Itga5/Itgb1 activates Ilk.
  Ilk phosphorylates Pxn.
  Arhgef26 activates Rhog/101956912 [RHOG].
  Rhog/101956912 [RHOG] activates Elmo1/Elmo2/Elmo3.
  Elmo1/Elmo2/Elmo3 activates Dock1.
  Rhoa/101959358 [RHOA]/101971159 [RHOA] activates Actb/Actg1/101954496 [ACTB_G1].
  Vcl activates Actb/Actg1/101954496 [ACTB_G1].

[Genes]
  101962660: phosphatidylinositol-4,5-bisphosphate 3-kinase catalytic subunit alpha/beta/delta [K00922; EC 2.7.1.153]
  101965906: phosphatidylinositol-4,5-bisphosphate 3-kinase catalytic subunit alpha/beta/delta [K00922; EC 2.7.1.153]
  101968896: phosphatidylinositol-4,5-bisphosphate 3-kinase catalytic subunit alpha/beta/delta [K00922; EC 2.7.1.153]
  Pik3cb (101970750): phosphatidylinositol 4,5-bisphosphate 3-kinase catalytic subunit beta isoform [K00922; EC 2.7.1.153]
  Pik3ca (101976353): phosphatidylinositol 4,5-bisphosphate 3-kinase catalytic subunit alpha isoform [K00922; EC 2.7.1.153]
  Pik3cd (101978230): phosphatidylinositol 4,5-bisphosphate 3-kinase catalytic subunit delta isoform isoform X1 [K00922; EC 2.7.1.153]
  Dnm1 (101961694): dynamin-1 [K01528; EC 3.6.5.5]
  Dnm3 (101967436): dynamin-3 isoform X3 [K01528; EC 3.6.5.5]
  Ctnnb1 (101958056): catenin beta-1 isoform X1 [K02105]
  Pik3r1 (101962360): phosphatidylinositol 3-kinase regulatory subunit alpha isoform X1 [K02649]
  Pik3r2 (101964684): phosphatidylinositol 3-kinase regulatory subunit beta [K02649]
  Pik3r3 (101972903): phosphatidylinositol 3-kinase regulatory subunit gamma [K02649]
  Rac1 (101963776): ras-related C3 botulinum toxin substrate 1 [K04392]
  Cdc42 (101959100): cell division control protein 42 homolog isoform X2 [K04393]
  101966144: cell division control protein 42 [K04393]
  Crk (101955681): adapter molecule crk isoform X1 [K04438]
  Crkl (101972410): crk-like protein isoform X1 [K04438]
  101959358: Ras homolog gene family, member A [K04513]
  Rhoa (101966426): transforming protein RhoA [K04513]
  101971159: Ras homolog gene family, member A [K04513]
  Clta (101959049): clathrin light chain A isoform X1 [K04644]
  Cltb (101959078): clathrin light chain B isoform X2 [K04645]
  Cltcl1 (101956784): clathrin heavy chain 2 isoform X1 [K04646]
  Cltc (101958649): clathrin heavy chain 1 isoform X4 [K04646]
  Cbl (101969592): E3 ubiquitin-protein ligase CBL isoform X1 [K04707; EC 2.3.2.27]
  Met (101973838): hepatocyte growth factor receptor [K05099; EC 2.7.10.1]
  Cdh1 (101968091): cadherin-1 [K05689]
  Ctnna2 (101957440): catenin alpha-2 [K05691]
  Ctnna1 (101966427): catenin alpha-1 isoform X1 [K05691]
  Ctnna3 (101975977): catenin alpha-3 [K05691]
  101954496: actin beta/gamma 1 [K05692]
  Actb (101958638): actin, cytoplasmic 1 [K05692]
  Actg1 (101958696): actin, cytoplasmic 2 [K05692]
  Vcl (101965728): vinculin isoform X1 [K05700]
  Src (101962014): proto-oncogene tyrosine-protein kinase Src isoform X3 [K05704; EC 2.7.10.2]
  Fn1 (101962971): fibronectin isoform X1 [K05717]
  Itgb1 (101967780): integrin beta-1 isoform X1 [K05719]
  Ptk2 (101973091): focal adhesion kinase 1 isoform X1 [K05725; EC 2.7.10.2]
  Bcar1 (101964713): breast cancer anti-estrogen resistance protein 1 isoform X1 [K05726]
  Wasf2 (101962055): WAS protein family, member 2 [K05748]
  Wasf1 (101962593): WAS protein family, member 1 [K05753]
  101969508: WAS protein family, member 1 [K05753]
  Arpc5 (101965603): actin-related protein 2/3 complex subunit 5 [K05754]
  Arpc5l (101973320): actin-related protein 2/3 complex subunit 5-like protein isoform X1 [K05754]
  Ttll3 (101960992): actin related protein 2/3 complex, subunit 4 [K05755]
  Arpc3 (101972990): actin-related protein 2/3 complex subunit 3 [K05756]
  Arpc1a (101957784): actin-related protein 2/3 complex subunit 1A [K05757]
  Arpc1b (101958360): actin-related protein 2/3 complex subunit 1B isoform X1 [K05757]
  Arpc2 (101957062): actin-related protein 2/3 complex subunit 2 [K05758]
  Pxn (101956013): paxillin isoform X7 [K05760]
  Hcls1 (101957248): hematopoietic lineage cell-specific protein [K06106]
  Cttn (101960990): src substrate cortactin isoform X1 [K06106]
  Ilk (101964925): (RefSeq) integrin-linked protein kinase isoform X1 [K06272; EC 2.7.11.1]
  Cav1 (101974112): caveolin-1 isoform X1 [K06278]
  Shc1 (101962115): SHC-transforming protein 1 isoform X1 [K06279]
  Itga5 (101967383): integrin alpha-5 [K06484]
  101956912: Ras homolog gene family, member G [K07863]
  Rhog (101961519): Ras homolog gene family, member G [K07863]
  Gab1 (101954920): GRB2-associated-binding protein 1 isoform X2 [K09593]
  Elmo1 (101972339): engulfment and cell motility protein 1 isoform X2 [K12366]
  Cav2 (101974777): caveolin-2 [K12958]
  Cav3 (101965951): caveolin-3 [K12959]
  Dock1 (101961691): dedicator of cytokinesis protein 1 [K13708]
  Mad2l2 (101955441): mitotic spindle assembly checkpoint protein MAD2B [K13728]
  Arhgap10 (101972579): Rho GTPase-activating protein 10 [K13736]
  Septin1 (101959334): septin 1 [K13737]
  Cd2ap (101969432): CD2-associated protein [K13738]
  Arhgef26 (101955675): Rho guanine nucleotide exchange factor 26 [K13744]
  Septin12 (101956665): septin 3/9/12 [K16938]
  101970063: septin 3/9/12 [K16938]
  Septin3 (101975018): septin 3/9/12 [K16938]
  Septin9 (101977113): septin 3/9/12 [K16938]
  Septin6 (101957585): septin 6/8/11 [K16939]
  Septin11 (101965084): septin 6/8/11 [K16939]
  Septin8 (101972794): septin 6/8/11 [K16939]
  Septin2 (101975461): septin 2 [K16942]
  Actr2 (101955365): actin-related protein 2 isoform X2 [K17260]
  Shc2 (101960401): SHC-transforming protein 2 isoform X1 [K17447]
  Shc4 (101973095): SHC-transforming protein 4 isoform X1 [K17449]
  Actr3 (101957941): actin-related protein 3 [K18584]
  Actr3b (101960007): actin-related protein 3B [K18584]
  Elmo2 (101967852): engulfment and cell motility protein 2 [K18985]
  Elmo3 (101954693): engulfment and cell motility protein 3 [K19241]
  Dnm2 (101968268): dynamin-2 isoform X6 [K23484; EC 3.6.5.5]
  Wasl (101971056): neural Wiskott-Aldrich syndrome protein isoform X1 [K23612]
